Organism: Lotus japonicus
Source: MapMan bin assignment (PLAZA 5.0)

Component RAD3/XPD (1):
Lj2g0021203

Component SSL1 (1):
Lj1g0025688

Component SSL2/XPB (1):
Lj4g0015025

Component TFB1 (2):
Lj3g0026478, Lj5g0018758

Component TFB2 (1):
Lj4g0017402

Component TFB4 (1):
Lj1g0021555

Component TFB5 (2):
Lj4g0021147, Lj4g0007995

MapMan bin: RNA biosynthesis > RNA polymerase II-dependent transcription > transcription initiation > TFIIh basal transcription factor complex > core module
Identifier: 15.3.3.5.1
Parent bin: RNA biosynthesis > RNA polymerase II-dependent transcription > transcription initiation > TFIIh basal transcription factor complex
Child terms with annotated genes: RNA biosynthesis > RNA polymerase II-dependent transcription > transcription initiation > TFIIh basal transcription factor complex > core module > component RAD3/XPD (1); RNA biosynthesis > RNA polymerase II-dependent transcription > transcription initiation > TFIIh basal transcription factor complex > core module > component SSL1 (1); RNA biosynthesis > RNA polymerase II-dependent transcription > transcription initiation > TFIIh basal transcription factor complex > core module > component SSL2/XPB (1); RNA biosynthesis > RNA polymerase II-dependent transcription > transcription initiation > TFIIh basal transcription factor complex > core module > component TFB1 (2); RNA biosynthesis > RNA polymerase II-dependent transcription > transcription initiation > TFIIh basal transcription factor complex > core module > component TFB2 (1); RNA biosynthesis > RNA polymerase II-dependent transcription > transcription initiation > TFIIh basal transcription factor complex > core module > component TFB4 (1); RNA biosynthesis > RNA polymerase II-dependent transcription > transcription initiation > TFIIh basal transcription factor complex > core module > component TFB5 (2)
